A KEGG organism pathway
Organism: Octopus bimaculoides (California two-spot octopus) (Eukaryotes > Animals > other Protostomes > Mollusks)
Genes are placed on KEGG's reference pathway by orthology. The organism may not use every step.

[Reaction sequence 1 (genes listed for only part of it)]
1) Heparan sulfate <=> (GlcA)2 (GlcN)1 (GlcNAc)1 (LIdoA)1 (S)4. Heparan sulfate + H2O <=> Heparan sulfate + G13034 (R07811, EC 3.2.1.166). Catalysed by heparanase: 106874146, 106878007.
2) (GlcA)2 (GlcN)1 (GlcNAc)1 (LIdoA)1 (S)4 => (GlcA)2 (GlcN)1 (GlcNAc)1 (LIdoA)1 (S)3. G13034 + H2O <=> G13035 + Sulfate (R07812, EC 3.1.6.13). Catalysed by iduronate 2-sulfatase: 106871045.
3) (GlcA)2 (GlcN)1 (GlcNAc)1 (LIdoA)1 (S)3 => (GlcA)2 (GlcN)1 (GlcNAc)1 (S)3. G13035 + H2O <=> G13036 + L-Iduronic acid (R07813, EC 3.2.1.76). Catalysed by L-iduronidase: 106881522.
4) (GlcA)2 (GlcN)1 (GlcNAc)1 (S)3 => (GlcA)2 (GlcN)1 (GlcNAc)1 (S)2. G13036 + H2O <=> G13037 + Sulfate (R07814, EC 3.10.1.1). Catalysed by N-sulfoglucosamine sulfohydrolase: 106867433.
5) (GlcA)2 (GlcN)1 (GlcNAc)1 (S)2 => (GlcA)2 (GlcNAc)2 (S)2. Acetyl-CoA + G13037 <=> CoA + G13038 (R07815, EC 2.3.1.78). Catalysed by heparan-alpha-glucosaminide N-acetyltransferase: 106883086, 106879750.
6) (GlcA)2 (GlcNAc)2 (S)2 => (GlcA)2 (GlcNAc)1 (S)2. G13038 + H2O <=> G13039 + N-Acetyl-D-glucosamine (R07816, EC 3.2.1.50). Catalysed by alpha-N-acetylglucosaminidase: 106880424.
7) (GlcA)2 (GlcNAc)1 (S)2 => (GlcA)2 (GlcNAc)1 (S)1. Reaction R07817. No gene is listed for this step.
8) (GlcA)2 (GlcNAc)1 (S)1 => (GlcA)1 (GlcNAc)1 (S)1. G13040 + H2O <=> G09660 + D-Glucuronate (R07818, EC 3.2.1.31). Catalysed by beta-glucuronidase: 106874416.
9) (GlcA)1 (GlcNAc)1 (S)1 => (GlcA)1 (GlcNAc)1. G09660 + H2O <=> G02632 + Sulfate (R07819, EC 3.1.6.14). Catalysed by N-acetylglucosamine-6-sulfatase: 106870891.

[Reaction sequence 2 (genes listed for only part of it)]
1) Keratan sulfate => (Gal)2 (GlcNAc)2 (S)3. Reaction R07805. No gene is listed for this step.
2) (Gal)2 (GlcNAc)2 (S)3 => (Gal)2 (GlcNAc)2 (S)2. G01945 + H2O <=> G01977 + Sulfate (R07806, EC 3.1.6.4). Catalysed by N-acetylgalactosamine-6-sulfatase: 106880025.
3) (Gal)2 (GlcNAc)2 (S)2 => (Gal)1 (GlcNAc)2 (S)2. G01977 + H2O <=> G13073 + D-Galactose (R07807, EC 3.2.1.23). Catalysed by beta-galactosidase: 106870855.
4) (Gal)1 (GlcNAc)2 (S)2 => (Gal)1 (GlcNAc)2 (S)1. G13073 + H2O <=> G13074 + Sulfate (R07808, EC 3.1.6.14). Catalysed by N-acetylglucosamine-6-sulfatase: 106870891.
5) (Gal)1 (GlcNAc)2 (S)1 => (Gal)1 (GlcNAc)1 (S)1. G13074 + H2O <=> G01391 + N-Acetyl-D-glucosamine (R07809, EC 3.2.1.52). Catalysed by hexosaminidase: 106868116, 106867497, 106883537, 106870398, 106875884, 106878756.
Alternative to steps 4-5: (Gal)1 (GlcNAc)2 (S)2 => (Gal)1 (GlcNAc)1 (S)1. G13073 + H2O <=> G01391 + N-Acetyl-D-glucosamine 6-sulfate (R07810, EC 3.2.1.52). Catalysed by hexosaminidase: 106868116, 106867497, 106883537, 106870398, 106875884, 106878756.

[Reaction sequence 3 (genes listed for only part of it)]
1) Dermatan sulfate => (GalNAc)2 (GlcA)1 (LIdoA)1 (S)3. Reaction R07820. No gene is listed for this step.
2) (GalNAc)2 (GlcA)1 (LIdoA)1 (S)3 => (GalNAc)2 (GlcA)1 (LIdoA)1 (S)2. G13041 + H2O <=> G13042 + Sulfate (R07821, EC 3.1.6.13). Catalysed by iduronate 2-sulfatase: 106871045.
3) (GalNAc)2 (GlcA)1 (LIdoA)1 (S)2 => (GalNAc)2 (GlcA)1 (S)2. G13042 + H2O <=> G12336 + L-Iduronic acid (R07822, EC 3.2.1.76). Catalysed by L-iduronidase: 106881522.
4) (GalNAc)2 (GlcA)1 (S)2 => (GalNAc)2 (GlcA)1 (S)1. G12336 + H2O <=> G13043 + Sulfate (R07823, EC 3.1.6.12). Catalysed by arylsulfatase B: 106872930, 106871320, 106883114.
5) (GalNAc)2 (GlcA)1 (S)1 => DWA-2. G13043 + H2O <=> DWA-2 + N-Acetylgalactosamine (R07824, EC 3.2.1.35). Catalysed by hyaluronoglucosaminidase: 106869911, 106869912.

[Further reactions]
(GalNAc)2 (GlcA)1 (S)2 => DWA-2. G12336 + H2O <=> DWA-2 + N-Acetylgalactosamine 4-sulfate (R07825, EC 3.2.1.35). Catalysed by hyaluronoglucosaminidase: 106869911, 106869912.
Hyaluronic acid => (GlcA)2 (GlcNAc)2. Hyaluronic acid + H2O <=> Hyaluronic acid + G00526 (R10905, EC 3.2.1.35). Catalysed by hyaluronoglucosaminidase: 106869911, 106869912.
(GlcA)2 (GlcNAc)2 => (GlcA)1 (GlcNAc)2. G00526 + H2O <=> G00711 + D-Glucuronate (R10830, EC 3.2.1.31). Catalysed by beta-glucuronidase: 106874416.

The pathway described above: Glycosaminoglycan degradation - Octopus bimaculoides (California two-spot octopus)
KEGG pathway obi00531
Class: Metabolism > Glycan biosynthesis and metabolism

[Modules complete in this genome]
Dermatan sulfate degradation (M00076)
Chondroitin sulfate degradation (M00077)
Heparan sulfate degradation (M00078)
Keratan sulfate degradation (M00079)
